EMBL GEMs Oscillibacter valericigenes Sjm18 20: Murein Biosynthesis
Organism: Oscillibacter valericigenes Sjm18 20
4 reactions and 3 genes.
The model file names no subsystems; reactions are grouped by the subsystem or pathway that their identifiers have in BiGG, VMH, KEGG or MetaCyc, so a group may be only a fragment of its pathway.

reaction | equation | compartment | EC | gene rule | PMID
Murein D,D-carboxypeptidase (murein5p4p) (periplasm) | H2O + Two linked disacharide pentapeptide and tetrapeptide murein units (uncrosslinked, middle of chain) → D-Alanine + Two linked disacharide tetrapeptide murein units (uncrosslinked, middle of chain) | periplasm | 3.4.16.4 | WP_014117193.1 | -
Murein L,D-carboxypeptidase (murein4p4p) (periplasm) | H2O + Two linked disacharide tetrapeptide murein units (uncrosslinked, middle of chain) → D-Alanine + Two linked disacharide tetrapeptide and tripeptide murein units (uncrosslinked, middle of chain) | periplasm | 3.4.17.13 | - | -
Murein polymerizing transglycosylase | 2 Undecaprenyl-diphospho-N-acetylmuramoyl-(N-acetylglucosamine)-L-ala-D-glu-meso-2,6-diaminopimeloyl-D-ala-D-ala [cytosol] → 2 H+ [cytosol] + 2 Undecaprenyl diphosphate [cytosol] + Two linked disacharide pentapeptide murein units (uncrosslinked, middle of chain) [periplasm] | several | - | WP_014117287.1 | -
Murein crosslinking transpeptidase 1A:(A2pm->D-ala) (periplasm) | Two linked disacharide pentapeptide murein units (uncrosslinked, middle of chain) → D-Alanine + Two disacharide linked murein units, pentapeptide crosslinked tetrapeptide (A2pm->D-ala) (middle of chain) | periplasm | - | WP_014120402.1 | -